# Protein biosynthesis > ribosome biogenesis > large ribosomal subunit (LSU) > LSU proteome > component RPL9

Organism: Chlamydomonas reinhardtii
Source: MapMan bin assignment (PLAZA 5.0)

Genes assigned to this bin (1):
- CHLRE_12g494050v5 (ribosomal protein L9)

Identifier: 17.1.2.1.8
Parent bin: Protein biosynthesis > ribosome biogenesis > large ribosomal subunit (LSU) > LSU proteome
